Organism: Fluviicoccus keumensis. Proteins placed by automatic annotation (unreviewed entries).

Sub-pathway: L-threonine from L-aspartate
Step 1 of 5: aspartate kinase (EC 2.7.2.4). Genes: EV700_2870 (A0A4V2G3G4)
  L-aspartate + ATP = 4-phospho-L-aspartate + ADP [RHEA:23776]
Step 2 of 5: aspartate-semialdehyde dehydrogenase (EC 1.2.1.11). Genes: asd (EV700_1257, A0A4Q7Z8P4)
  L-aspartate 4-semialdehyde + phosphate + NADP(+) = 4-phospho-L-aspartate + NADPH + H(+) [RHEA:24284]
Step 3 of 5: homoserine dehydrogenase (EC 1.1.1.3). Genes: EV700_0541 (A0A4Q7ZAG3)
  L-homoserine + NAD(+) = L-aspartate 4-semialdehyde + NADH + H(+) [RHEA:15757]
Step 4 of 5: homoserine kinase (EC 2.7.1.39). Genes: thrB (EV700_0920, A0A4Q7ZCS7)
  L-homoserine + ATP = O-phospho-L-homoserine + ADP + H(+) [RHEA:13985]
Step 5 of 5: threonine synthase (EC 4.2.3.1). Genes: EV700_0540 (A0A4V2G670)
  O-phospho-L-homoserine + H2O = L-threonine + phosphate [RHEA:10840]

Pathway: L-threonine biosynthesis (amino-acid biosynthesis) in Fluviicoccus keumensis.
